Organism: Rattus norvegicus
EC: 2.1.1.-

Function
Probable methyltransferase.

Reactions catalysed
Se-Adenosylselenomethionine + R => Se-Adenosylselenohomocysteine + CH3-R

Enzyme or complex: Methyltransferase-like protein 6 (Mettl6, UniProt Q6AXU8)